Pathway: O-Antigen nucleotide sugar biosynthesis - Metabacillus litoralis
KEGG pathway mlit00541
Organism: Metabacillus litoralis (Prokaryotes > Bacteria > Bacilli > Metabacillus)
Genes are placed on KEGG's reference pathway by orthology. The organism may not use every step.
Class: Metabolism > Glycan biosynthesis and metabolism

[CMP-KDO biosynthesis, ribulose-5P => CMP-KDO (module M00063, complete in this genome)]
(1) D-Ribulose 5-phosphate <=> D-Arabinose 5-phosphate. D-Arabinose 5-phosphate <=> D-Ribulose 5-phosphate (R01530, EC 5.3.1.13). Catalysed by arabinose-5-phosphate isomerase: KDJ21_013440.
(2) D-Arabinose 5-phosphate => 3-Deoxy-D-manno-octulosonate 8-phosphate. 3-Deoxy-D-manno-octulosonate 8-phosphate + Orthophosphate <=> Phosphoenolpyruvate + D-Arabinose 5-phosphate + H2O (R03254, EC 2.5.1.55). Catalysed by 2-dehydro-3-deoxyphosphooctonate aldolase (KDO 8-P synthase): kdsA (KDJ21_013435).
(3) 3-Deoxy-D-manno-octulosonate 8-phosphate => 3-Deoxy-D-manno-octulosonate. 3-Deoxy-D-manno-octulosonate 8-phosphate + H2O <=> 3-Deoxy-D-manno-octulosonate + Orthophosphate (R03350, EC 3.1.3.45). Catalysed by 3-deoxy-D-manno-octulosonate 8-phosphate phosphatase (KDO 8-P phosphatase): KDJ21_013445.
(4) 3-Deoxy-D-manno-octulosonate => CMP-3-deoxy-D-manno-octulosonate. CTP + 3-Deoxy-D-manno-octulosonate <=> Diphosphate + CMP-3-deoxy-D-manno-octulosonate (R03351, EC 2.7.7.38). Catalysed by 3-deoxy-manno-octulosonate cytidylyltransferase (CMP-KDO synthetase): KDJ21_013430.

[UDP-GalNAcA biosynthesis, UDP-GlcNAc => UDP-GalNAcA (module M01036, partly present)]
(1) UDP-N-acetyl-alpha-D-glucosamine => UDP-N-acetyl-2-amino-2-deoxy-D-glucuronate. UDP-N-acetyl-alpha-D-glucosamine + 2 NAD+ + H2O <=> UDP-N-acetyl-2-amino-2-deoxy-D-glucuronate + 2 NADH + 2 H+ (R00421, EC 1.1.1.136). Catalysed by UDP-N-acetyl-D-glucosamine dehydrogenase: KDJ21_007810.
(2) UDP-N-acetyl-2-amino-2-deoxy-D-glucuronate <=> UDP-N-acetyl-D-galactosaminuronic acid (R08706, EC 5.1.3.45). Catalysed by UDP-N-acetylglucosamine/UDP-N-acetyl-alpha-D-glucosaminouronate 4-epimerase: KDJ21_013490.
(3) From the substrate of step 1: UDP-N-acetyl-alpha-D-glucosamine <=> UDP-N-acetyl-D-galactosamine (R00418, EC 5.1.3.7). Catalysed by UDP-N-acetylglucosamine/UDP-N-acetyl-alpha-D-glucosaminouronate 4-epimerase: KDJ21_013490.
(4) UDP-N-acetyl-D-galactosamine => UDP-N-acetyl-D-galactosaminuronic acid. Reaction R06894. No gene is listed for this step.

[UDP-ManNAc3NAcA biosynthesis, UDP-GlcNAc => UDP-ManNAc3NAcA (module M01035, partly present)]
(1) UDP-N-acetyl-alpha-D-glucosamine => UDP-N-acetyl-2-amino-2-deoxy-D-glucuronate. Reaction R00421 (KDJ21_007810), as in step 1 of module M01036.
(2) UDP-N-acetyl-2-amino-2-deoxy-D-glucuronate => UDP-2-acetamido-2-deoxy-alpha-D-ribo-hex-3-uluronate. UDP-N-acetyl-2-amino-2-deoxy-D-glucuronate + NAD+ <=> UDP-2-acetamido-2-deoxy-alpha-D-ribo-hex-3-uluronate + NADH + H+ (R10140, EC 1.1.1.335). Catalysed by UDP-N-acetyl-2-amino-2-deoxyglucuronate dehydrogenase: KDJ21_007805.
(3) UDP-2-acetamido-2-deoxy-alpha-D-ribo-hex-3-uluronate => UDP-2-acetamido-3-amino-2,3-dideoxy-alpha-D-glucuronate. Reaction R10141. No gene is listed for this step.
(4) UDP-2-acetamido-3-amino-2,3-dideoxy-alpha-D-glucuronate => UDP-2,3-diacetamido-2,3-dideoxy-alpha-D-glucuronate. Reaction R10100. No gene is listed for this step.
(5) UDP-2,3-diacetamido-2,3-dideoxy-alpha-D-glucuronate <=> UDP-2,3-diacetamido-2,3-dideoxy-alpha-D-mannuronate (R09600, EC 5.1.3.23). Catalysed by UDP-GlcNAc3NAcA epimerase: wecB (KDJ21_007830).

[CDP-Abe biosynthesis, Glc-1P => CDP-Abe (module M01030, partly present)]
(1) D-Glucose 1-phosphate <=> CDP-glucose. CTP + D-Glucose 1-phosphate <=> Diphosphate + CDP-glucose (R00956, EC 2.7.7.33). Catalysed by glucose-1-phosphate cytidylyltransferase: rfbF (KDJ21_008005).
(2) CDP-glucose => CDP-4-dehydro-6-deoxy-D-glucose. CDP-glucose <=> CDP-4-dehydro-6-deoxy-D-glucose + H2O (R02426, EC 4.2.1.45). Catalysed by CDP-glucose 4,6-dehydratase: rfbG (KDJ21_008035).
(3) CDP-4-dehydro-6-deoxy-D-glucose => CDP-4-dehydro-3,6-dideoxy-D-glucose. Reaction R03391 or R03392. No gene is listed for this step.
(4) CDP-4-dehydro-3,6-dideoxy-D-glucose => CDP-abequose. Reaction R08711. No gene is listed for this step.

[Further reactions]
UDP-N-acetyl-alpha-D-glucosamine => UDP-2-acetamido-4-dehydro-2,6-dideoxyglucose. UDP-N-acetyl-alpha-D-glucosamine <=> UDP-2-acetamido-4-dehydro-2,6-dideoxyglucose + H2O (R10266, EC 4.2.1.135). Catalysed by UDP-N-acetylglucosamine 4,6-dehydratase: KDJ21_013350.
UDP-glucose => UDP-glucuronate. UDP-glucose + H2O + 2 NAD+ <=> UDP-glucuronate + 2 NADH + 2 H+ (R00286, EC 1.1.1.22). Catalysed by UDPglucose 6-dehydrogenase: KDJ21_007120.
D-glycero-beta-D-manno-Heptose 1,7-bisphosphate => D-glycero-beta-D-manno-Heptose 1-phosphate. D-glycero-beta-D-manno-Heptose 1,7-bisphosphate + H2O <=> D-glycero-beta-D-manno-Heptose 1-phosphate + Orthophosphate (R05647, EC 3.1.3.82). Catalysed by D-glycero-D-manno-heptose 1,7-bisphosphate phosphatase: KDJ21_023125.
dTDP-4-oxo-6-deoxy-D-glucose <=> dTDP-4-dehydro-beta-L-rhamnose (R06514, EC 5.1.3.13). Catalysed by dTDP-4-dehydrorhamnose 3,5-epimerase: rfbC (KDJ21_008025).
D-glycero-alpha-D-manno-Heptose 1,7-bisphosphate => D-glycero-alpha-D-manno-Heptose 1-phosphate. D-glycero-alpha-D-manno-Heptose 1,7-bisphosphate + H2O <=> D-glycero-alpha-D-manno-Heptose 1-phosphate + Orthophosphate (R09771, EC 3.1.3.83). Catalysed by D-glycero-D-manno-heptose 1,7-bisphosphate phosphatase: KDJ21_023125.
D-Glucose 1-phosphate <=> UDP-glucose. UTP + D-Glucose 1-phosphate <=> Diphosphate + UDP-glucose (R00289, EC 2.7.7.9). Catalysed by UTP--glucose-1-phosphate uridylyltransferase: galU (KDJ21_007115), galU (KDJ21_013355).
N-Acetyl-alpha-D-glucosamine 1-phosphate => UDP-N-acetyl-alpha-D-glucosamine. UTP + N-Acetyl-alpha-D-glucosamine 1-phosphate <=> Diphosphate + UDP-N-acetyl-alpha-D-glucosamine (R00416, EC 2.7.7.23). Catalysed by bifunctional UDP-N-acetylglucosamine pyrophosphorylase / glucosamine-1-phosphate N-acetyltransferase: glmU (KDJ21_004980).

[Modules complete in this genome]
CMP-KDO biosynthesis, ribulose-5P => CMP-KDO (M00063)
